Archaella in archaeon GW2011 AR10

Genome GCA_000830275.1 (Other_Archaea); 2 of 14 orthologous groups present.

- ArlJ, Archaellum membrane component ArlJ/FlaJ (COG1955): QT03_C0001G0711 (AJF60206.1, 304 aa), QT03_C0001G1217 (AJF60697.1, 310 aa)
- ArnR, Transcriptional regulator of archaellar expression ArnR (COG4742): QT03_C0001G1241 (AJF60721.1, 188 aa)
Not found in this genome: ArlA (COG1681), ArlH (COG2874), ArlD (COG3351), ArlC (COG3352), ArlF (COG3353), ArlG (COG3354), AbfR1 (COG3355), ArlK (COG6082), ArlX (COG6090), CheF (COG2469), EarA (COG3373), TbsP (COG6084)
